L-serine biosynthesis in Achromobacter spanius

Class: Amino-acid biosynthesis. Proteins placed by automatic annotation (unreviewed entries).

Sub-pathway: L-serine from 3-phospho-D-glycerate
Step 2 of 3: phosphoserine transaminase (EC 2.6.1.52). Genes: serC (CLM73_07350, A0A2S0I4R8)
  O-phospho-L-serine + 2-oxoglutarate = 3-phosphooxypyruvate + L-glutamate [RHEA:14329]
  4-(phosphooxy)-L-threonine + 2-oxoglutarate = (R)-3-hydroxy-2-oxo-4-phosphooxybutanoate + L-glutamate [RHEA:16573]
Step 3 of 3: phosphoserine phosphatase (EC 3.1.3.3). Genes: serB (CLM73_06060, A0A2S0I413)
  O-phospho-D-serine + H2O = D-serine + phosphate [RHEA:24873]
  O-phospho-L-serine + H2O = L-serine + phosphate [RHEA:21208]
